Heme A biosynthesis in Paracoccus solventivorans

Class: Porphyrin-containing compound metabolism. Proteins placed by automatic annotation (unreviewed entries).

Sub-pathway: heme A from heme O
Step 1 of 1: heme a synthase (EC 1.17.99.9). Genes: ctaA (SAMN05444389_102291, A0A1M7ESM8)
  Fe(II)-heme o + 2 A + H2O = Fe(II)-heme a + 2 AH2 [RHEA:63388]
